Pathway: O-Antigen nucleotide sugar biosynthesis - Ooceraea biroi (clonal raider ant)
KEGG pathway obo00541
Organism: Ooceraea biroi (clonal raider ant) (Eukaryotes > Animals > Insects > Hymenoptera)
The steps and any description are KEGG's general ones. This genome's genes are matched to them by orthology.
Class: Metabolism > Glycan biosynthesis and metabolism

GDP-L-Fuc biosynthesis, GDP-Man => GDP-L-Fuc (module M01016, complete in this genome):
Step 1: GDP-mannose => GDP-4-dehydro-6-deoxy-D-mannose. GDP-mannose <=> GDP-4-dehydro-6-deoxy-D-mannose + H2O (R00888, EC 4.2.1.47). Catalysed by GDPmannose 4,6-dehydratase: Gmd (105276563).
Step 2: GDP-4-dehydro-6-deoxy-D-mannose => GDP-L-fucose. GDP-L-fucose + NADP+ <=> GDP-4-dehydro-6-deoxy-D-mannose + NADPH + H+ (R05692, EC 1.1.1.271). Catalysed by GDP-L-fucose synthase: Gmer (105277217).

Further reactions:
- UDP-glucose => UDP-glucuronate. UDP-glucose + H2O + 2 NAD+ <=> UDP-glucuronate + 2 NADH + 2 H+ (R00286, EC 1.1.1.22). Catalysed by UDPglucose 6-dehydrogenase: sgl (105287970).
- N-Acetylneuraminate 9-phosphate => N-Acetylneuraminate. N-Acetylneuraminate 9-phosphate + H2O <=> N-Acetylneuraminate + Orthophosphate (R01805, EC 3.1.3.29). Catalysed by N-acylneuraminate-9-phosphatase: 105275767.
- D-Mannose 1-phosphate <=> GDP-mannose. GTP + D-Mannose 1-phosphate <=> Diphosphate + GDP-mannose (R00885, EC 2.7.7.13). Catalysed by mannose-1-phosphate guanylyltransferase: Gmppb (105277562), Gmppa (105280523).
- Ferricytochrome b5 => Ferrocytochrome b5. NADH + 2 Ferricytochrome b5 <=> NAD+ + 2 Ferrocytochrome b5 + H+ (R00100, EC 1.6.2.2). Catalysed by cytochrome-b5 reductase: 105278243, 105280413, 105280919.
- N-Acetylneuraminate => N-Acetyl-D-mannosamine. N-Acetylneuraminate <=> N-Acetyl-D-mannosamine + Pyruvate (R01811, EC 4.1.3.3). Catalysed by N-acetylneuraminate lyase: 105281201.
- D-Glucose 1-phosphate <=> UDP-glucose. UTP + D-Glucose 1-phosphate <=> Diphosphate + UDP-glucose (R00289, EC 2.7.7.9). Catalysed by UTP--glucose-1-phosphate uridylyltransferase: UGP (105284847).
- N-Acetyl-alpha-D-glucosamine 1-phosphate => UDP-N-acetyl-alpha-D-glucosamine. UTP + N-Acetyl-alpha-D-glucosamine 1-phosphate <=> Diphosphate + UDP-N-acetyl-alpha-D-glucosamine (R00416, EC 2.7.7.23). Catalysed by UDP-N-acetylglucosamine/UDP-N-acetylgalactosamine diphosphorylase: mmy (105277565).

Modules complete in this genome:
- GDP-L-Fuc biosynthesis, GDP-Man => GDP-L-Fuc (M01016)
